Betaine biosynthesis via choline pathway in Marinomonas ushuaiensis DSM 15871

Class: Amine and polyamine biosynthesis. Proteins placed by automatic annotation (unreviewed entries).

Sub-pathway: betaine from betaine aldehyde
Step 1 of 1: betaine-aldehyde dehydrogenase (EC 1.2.1.8); choline dehydrogenase (EC 1.1.99.1). Genes: betA (MUS1_06700, X7E0K6)
  betaine aldehyde + NAD(+) + H2O = glycine betaine + NADH + 2 H(+) [RHEA:15305]
  choline + A = betaine aldehyde + AH2 [RHEA:17433]
Step 1 of 1: betaine-aldehyde dehydrogenase (EC 1.2.1.8). Genes: betB (MUS1_06695, X7E354)
  betaine aldehyde + NAD(+) + H2O = glycine betaine + NADH + 2 H(+) [RHEA:15305]
  betaine aldehyde + NADP(+) + H2O = glycine betaine + NADPH + 2 H(+) [RHEA:30067]

Not placed at a step:
Other members. Genes: betI (MUS1_13360, X7E4V1)
